Pathway: Pyruvate metabolism - Candidatus Accumulibacter phosphatis
KEGG pathway app00620
Organism: Candidatus Accumulibacter phosphatis (Prokaryotes > Bacteria > Betaproteobacteria > Accumulibacter)
Genes are placed on KEGG's reference pathway by orthology. The organism may not use every step.
Class: Metabolism > Carbohydrate metabolism

[Pyruvate oxidation, pyruvate => acetyl-CoA (module M00307, complete in this genome)]
(1) Pyruvate + Thiamin diphosphate => 2-(alpha-Hydroxyethyl)thiamine diphosphate. Pyruvate + Thiamin diphosphate <=> 2-(alpha-Hydroxyethyl)thiamine diphosphate + CO2 (R00014, EC 1.2.4.1). Catalysed by pyruvate dehydrogenase E1 component: CAP2UW1_1838.
(2) 2-(alpha-Hydroxyethyl)thiamine diphosphate + Enzyme N6-(lipoyl)lysine <=> [Dihydrolipoyllysine-residue acetyltransferase] S-acetyldihydrolipoyllysine + Thiamin diphosphate (R03270, EC 1.2.4.1). Catalysed by pyruvate dehydrogenase E1 component: CAP2UW1_1838.
(3) [Dihydrolipoyllysine-residue acetyltransferase] S-acetyldihydrolipoyllysine <=> Acetyl-CoA + Enzyme N6-(dihydrolipoyl)lysine. Acetyl-CoA + Enzyme N6-(dihydrolipoyl)lysine <=> CoA + [Dihydrolipoyllysine-residue acetyltransferase] S-acetyldihydrolipoyllysine (R02569, EC 2.3.1.12). Catalysed by pyruvate dehydrogenase E2 component (dihydrolipoyllysine-residue acetyltransferase): CAP2UW1_1839.
- Alternative to steps 1-3: Pyruvate => Acetyl-CoA. Pyruvate + CoA + NAD+ <=> Acetyl-CoA + CO2 + NADH + H+ (R00209, EC 1.2.1.104). Catalysed by pyruvate dehydrogenase E1 component: CAP2UW1_1838; dihydrolipoyl dehydrogenase: CAP2UW1_1840, CAP2UW1_2390, CAP2UW1_4249; pyruvate dehydrogenase E2 component (dihydrolipoyllysine-residue acetyltransferase): CAP2UW1_1839. Alternatively: 2 Reduced ferredoxin + Acetyl-CoA + CO2 + 2 H+ <=> 2 Oxidized ferredoxin + Pyruvate + CoA (R01196, EC 1.2.7.1, 1.2.7.11). Catalysed by pyruvate ferredoxin oxidoreductase alpha subunit: CAP2UW1_2511; pyruvate ferredoxin oxidoreductase beta subunit: CAP2UW1_2512; pyruvate ferredoxin oxidoreductase gamma subunit: CAP2UW1_2510; 2-oxoglutarate/2-oxoacid ferredoxin oxidoreductase subunit alpha: CAP2UW1_2583; 2-oxoglutarate/2-oxoacid ferredoxin oxidoreductase subunit beta: CAP2UW1_2584.
(4) Enzyme N6-(dihydrolipoyl)lysine <=> Enzyme N6-(lipoyl)lysine. Enzyme N6-(dihydrolipoyl)lysine + NAD+ <=> Enzyme N6-(lipoyl)lysine + NADH + H+ (R07618, EC 1.8.1.4). Catalysed by dihydrolipoyl dehydrogenase: CAP2UW1_1840, CAP2UW1_2390, CAP2UW1_4249.

[Phosphate acetyltransferase-acetate kinase pathway, acetyl-CoA => acetate (module M00579, complete in this genome)]
(1) Acetyl-CoA <=> Acetyl phosphate. Acetyl-CoA + Orthophosphate <=> CoA + Acetyl phosphate (R00230, EC 2.3.1.8). Catalysed by phosphate acetyltransferase: CAP2UW1_1514, CAP2UW1_1002.
(2) Acetyl phosphate <=> Acetate. ATP + Acetate <=> ADP + Acetyl phosphate (R00315, EC 2.7.2.1). Catalysed by acetate kinase: CAP2UW1_1515.

[CAM (Crassulacean acid metabolism), dark (module M00168, complete in this genome)]
(1) Phosphoenolpyruvate + CO2 => Oxaloacetate. Orthophosphate + Oxaloacetate <=> H2O + Phosphoenolpyruvate + CO2 (R00345, EC 4.1.1.31). Catalysed by phosphoenolpyruvate carboxylase: CAP2UW1_1517.
(2) Oxaloacetate <=> (S)-Malate. (S)-Malate + NAD+ <=> Oxaloacetate + NADH + H+ (R00342, EC 1.1.1.37). Catalysed by malate dehydrogenase: CAP2UW1_1299, CAP2UW1_2380.

[CAM (Crassulacean acid metabolism), light (module M00169, complete in this genome)]
(1) (S)-Malate <=> Pyruvate + CO2. (S)-Malate + NADP+ <=> Pyruvate + CO2 + NADPH + H+ (R00216, EC 1.1.1.40). Catalysed by malate dehydrogenase (oxaloacetate-decarboxylating)(NADP+): CAP2UW1_0018, CAP2UW1_0772.
(2) Pyruvate <=> Phosphoenolpyruvate. ATP + Pyruvate + Orthophosphate <=> AMP + Phosphoenolpyruvate + Diphosphate (R00206, EC 2.7.9.1). Catalysed by pyruvate, orthophosphate dikinase: CAP2UW1_2514.

[Further reactions]
- Phosphoenolpyruvate => Pyruvate. ATP + Pyruvate <=> ADP + Phosphoenolpyruvate (R00200, EC 2.7.1.40). Catalysed by pyruvate kinase: CAP2UW1_1860, CAP2UW1_1890, CAP2UW1_0821.
- Acetyl phosphate => Acetate. Acetyl phosphate + H2O <=> Acetate + Orthophosphate (R00317, EC 3.6.1.7). Catalysed by acylphosphatase: CAP2UW1_3859.
- Acetate <=> Acetyl adenylate. ATP + Acetate <=> Diphosphate + Acetyl adenylate (R00316, EC 6.2.1.1). Catalysed by acetyl-CoA synthetase: CAP2UW1_2035, CAP2UW1_3755, CAP2UW1_2247.
- Acetyl adenylate <=> Acetyl-CoA. Acetyl adenylate + CoA <=> AMP + Acetyl-CoA (R00236, EC 6.2.1.1). Catalysed by acetyl-CoA synthetase: CAP2UW1_2035, CAP2UW1_3755, CAP2UW1_2247.
- Acetyl-CoA => Acetoacetyl-CoA. 2 Acetyl-CoA <=> CoA + Acetoacetyl-CoA (R00238, EC 2.3.1.9). Catalysed by acetyl-CoA C-acetyltransferase: CAP2UW1_2144, CAP2UW1_3189, CAP2UW1_3463.
- Acetyl-CoA => (R)-2-Hydroxybutane-1,2,4-tricarboxylate. Acetyl-CoA + H2O + 2-Oxoglutarate <=> (R)-2-Hydroxybutane-1,2,4-tricarboxylate + CoA (R00271, EC 2.3.3.14). Catalysed by homocitrate synthase NifV: CAP2UW1_4375.
- Acetyl-CoA => (S)-Malate. (S)-Malate + CoA <=> Acetyl-CoA + H2O + Glyoxylate (R00472, EC 2.3.3.9). Catalysed by malate synthase: CAP2UW1_3850.
- Acetyl-CoA => Malonyl-CoA. ATP + Acetyl-CoA + HCO3- <=> ADP + Orthophosphate + Malonyl-CoA (R00742, EC 6.4.1.2). Catalysed by acetyl-CoA carboxylase, biotin carboxylase subunit: CAP2UW1_4142; acetyl-CoA carboxylase carboxyl transferase subunit alpha: CAP2UW1_2098; acetyl-CoA carboxylase carboxyl transferase subunit beta: CAP2UW1_1232; acetyl-CoA carboxylase biotin carboxyl carrier protein: CAP2UW1_4143.
- Acetyl-CoA <=> Acetate. Acetyl-CoA + Propanoate <=> Acetate + Propanoyl-CoA (R00928, EC 2.8.3.1). Catalysed by propionate CoA-transferase: CAP2UW1_1893, CAP2UW1_0217.
- Acetyl-CoA => alpha-Isopropylmalate. alpha-Isopropylmalate + CoA <=> Acetyl-CoA + 3-Methyl-2-oxobutanoic acid + H2O (R01213, EC 2.3.3.13). Catalysed by 2-isopropylmalate synthase: CAP2UW1_1241, CAP2UW1_2224, CAP2UW1_4116.
- (R)-Lactate => Pyruvate. (R)-Lactate + 2 Ferricytochrome c <=> Pyruvate + 2 Ferrocytochrome c + 2 H+ (R00197, EC 1.1.2.4). Catalysed by D-lactate dehydrogenase (cytochrome): CAP2UW1_3508.
- (R)-Lactate => Pyruvate. (R)-Lactate + Acceptor <=> Pyruvate + Reduced acceptor (R00297, EC 1.1.99.6). Catalysed by D-lactate dehydrogenase: CAP2UW1_3108.
- Phosphoenolpyruvate => Pyruvate. Nucleoside triphosphate + Pyruvate <=> NDP + Phosphoenolpyruvate (R02320, EC 2.7.1.40). Catalysed by pyruvate kinase: CAP2UW1_1860, CAP2UW1_1890, CAP2UW1_0821.
- Oxaloacetate <=> Phosphoenolpyruvate. GTP + Oxaloacetate <=> GDP + Phosphoenolpyruvate + CO2 (R00431, EC 4.1.1.32). Catalysed by phosphoenolpyruvate carboxykinase (GTP): CAP2UW1_1298, CAP2UW1_0771.
- Oxaloacetate <=> Phosphoenolpyruvate. ITP + Oxaloacetate <=> IDP + Phosphoenolpyruvate + CO2 (R00726, EC 4.1.1.32). Catalysed by phosphoenolpyruvate carboxykinase (GTP): CAP2UW1_1298, CAP2UW1_0771.
- Oxaloacetate => Pyruvate. Oxaloacetate + 2 Sodium cation <=> Pyruvate + CO2 + 2 Sodium cation (R12212, EC 7.2.4.2). Catalysed by carboxybiotin decarboxylase: CAP2UW1_3917.
- (S)-Malate <=> Fumarate. (S)-Malate <=> Fumarate + H2O (R01082, EC 4.2.1.2). Catalysed by fumarate hydratase, class I: CAP2UW1_3757.
- Fumarate => Succinate. Quinone + Succinate <=> Hydroquinone + Fumarate (R02164, EC 1.3.5.1). Catalysed by succinate dehydrogenase flavoprotein subunit: CAP2UW1_0926; succinate dehydrogenase iron-sulfur subunit: CAP2UW1_0925; succinate dehydrogenase subunit C: CAP2UW1_0924; succinate dehydrogenase subunit D: CAP2UW1_0923.
- Ethanol <=> Acetaldehyde. Ethanol + NAD+ <=> Acetaldehyde + NADH + H+ (R00754, EC 1.1.1.1). Catalysed by S-(hydroxymethyl)glutathione dehydrogenase / alcohol dehydrogenase: CAP2UW1_1902; alcohol dehydrogenase, propanol-preferring: CAP2UW1_1635, CAP2UW1_0139.
- (R)-S-Lactoylglutathione => (R)-Lactate. (R)-S-Lactoylglutathione + H2O <=> Glutathione + (R)-Lactate (R01736, EC 3.1.2.6). Catalysed by hydroxyacylglutathione hydrolase: CAP2UW1_3928, CAP2UW1_2392, CAP2UW1_2725.
- (R)-S-Lactoylglutathione <=> Methylglyoxal. (R)-S-Lactoylglutathione <=> Glutathione + Methylglyoxal (R02530, EC 4.4.1.5). Catalysed by lactoylglutathione lyase: CAP2UW1_3617, CAP2UW1_3704.

[Compounds on the reference map, across all species]
Pyruvate; Acetyl-CoA; Acetate; Oxaloacetate; Succinate; Formate; Thiamin diphosphate; Phosphoenolpyruvate; Malonyl-CoA; Acetaldehyde; Fumarate; (S)-Malate; (S)-Lactate; Acetyl phosphate; (R)-Lactate; Acetoacetyl-CoA; (S)-Lactaldehyde; Ethanol; Methylglyoxal; (R)-Lactaldehyde; (R)-2-Hydroxybutane-1,2,4-tricarboxylate; (R)-2-Ethylmalate; alpha-Isopropylmalate; Acetylenedicarboxylate; (R)-S-Lactoylglutathione; 2-Hydroxyethylenedicarboxylate; 2-(alpha-Hydroxyethyl)thiamine diphosphate; Acetyl adenylate; 2-Propylmalate; Enzyme N6-(lipoyl)lysine; Enzyme N6-(dihydrolipoyl)lysine; [Dihydrolipoyllysine-residue acetyltransferase] S-acetyldihydrolipoyllysine

[Modules complete in this genome]
- Phosphate acetyltransferase-acetate kinase pathway, acetyl-CoA => acetate (M00579)
- CAM (Crassulacean acid metabolism), dark (M00168)
- Pyruvate oxidation, pyruvate => acetyl-CoA (M00307)
- CAM (Crassulacean acid metabolism), light (M00169)

[Related pathways]
- Glycolysis / Gluconeogenesis; Citrate cycle (TCA cycle); Fatty acid biosynthesis; Alanine, aspartate and glutamate metabolism; Glycine, serine and threonine metabolism; Valine, leucine and isoleucine biosynthesis; Lysine biosynthesis; Glyoxylate and dicarboxylate metabolism; Propanoate metabolism; Butanoate metabolism; Nicotinate and nicotinamide metabolism
